Amino acids and related molecules in Mesonia phycicola DSM 21425
Subsystem of EMBL GEMs Mesonia phycicola DSM 21425, a genome-scale metabolic model of Mesonia phycicola DSM 21425. It holds 10 reactions and 6 genes.
The model file names no subsystems; reactions are grouped by the subsystem or pathway that their identifiers have in BiGG, VMH, KEGG or MetaCyc, so a group may be only a fragment of its pathway.

- (R)-2,3-Dihydroxy-3-methylpentanoate => H2O + R 2 Oxo 3 methylpentanoate in the cytosol. Dihydroxy acid dehydratase  2 3 dihydroxy 3 methylpentanoate, no gene assigned.
- H2O + L-Isoleucine + NAD+ <=> H+ + NADH + Ammonium + R 2 Oxo 3 methylpentanoate in the cytosol. Isoleucine dehydrogenase (EC 1.4.1.20, 1.4.1.9), encoded by WP_073147507.1.
- L-Glutamine + 5-[(5-phospho-1-deoxyribulos-1-ylamino)methylideneamino]-1-(5-phosphoribosyl)imidazole-4-carboxamide => 5-Amino-1-(5-Phospho-D-ribosyl)imidazole-4-carboxamide + D-erythro-1-(Imidazol-4-yl)glycerol 3-phosphate + L-Glutamate + 2 H+ in the cytosol. Imidazole glycerol 3 phosphate synthase (EC 2.4.2.-, 4.1.3.-, 4.3.2.), encoded by WP_073149576.1.
- H2O + 4-Imidazolone-5-propanoate => N-Formimidoyl-L-glutamate in the cytosol. Imidazolonepropionase (EC 3.5.2, 3.5.2.7), encoded by WP_073150053.1.
- CoA + NAD+ + S Methylmalonate semialdehyde => CO2 + NADH + Propanoyl-CoA in the cytosol. Methylmalonate semialdehyde dehydrogenase  acylating, no gene assigned.
- H+ + H2O + 1-(5-Phosphoribosyl)-AMP => 1-(5-Phosphoribosyl)-5-[(5-phosphoribosylamino)methylideneamino]imidazole-4-carboxamide in the cytosol. Phosphoribosyl AMP cyclohydrolase (EC 3.5.4.19), encoded by WP_073149574.1.
- O-Succinyl-L-homoserine + Methanethiol => H+ + L-Methionine + Succinate in the cytosol. O succinylhomoserine lyase  methanethiol (EC 4.2.99.9), no gene assigned.
- Hydrogen peroxide + L-Methionine => H2O + L Methionine S oxide in the cytosol. L methionine S oxide reductase  H2O2, encoded by WP_073149634.1.
- Reduced thioredoxin + L Methionine S oxide => H2O + L-Methionine + Oxidized thioredoxin in the cytosol. L methionine S oxide reductase  trdrd (EC 1.8.4.13, 1.8.4.14), encoded by WP_073149634.1.
- L-Cysteine + H2O => H+ + Hydrogen sulfide + Ammonium + Pyruvate in the cytosol. Tryptophanase  L cysteine (EC 4.4.1.1, 4.4.1.28, 4.4.1.8), encoded by WP_073149027.1.

Genes: WP_073149576.1, WP_073147507.1, WP_073150053.1, WP_073149634.1, WP_073149574.1, WP_073149027.1